Glycerol degradation via glycerol kinase pathway in Alicyclobacillus hesperidum

Class: Polyol metabolism. Proteins placed by automatic annotation (unreviewed entries).

Sub-pathway: sn-glycerol 3-phosphate from glycerol
Step 1 of 1: glycerol kinase (EC 2.7.1.30). Genes: glpK (SAMN04489725_106141, A0A1H2TUU4)
  glycerol + ATP = sn-glycerol 3-phosphate + ADP + H(+) [RHEA:21644]

Sub-pathway: glycerone phosphate from sn-glycerol 3-phosphate (anaerobic route)
Step 1 of 1: glycerol-3-phosphate dehydrogenase (EC 1.1.5.3). Genes: SAMN04489725_106140 (A0A1H2TUF9)
  a quinone + sn-glycerol 3-phosphate = dihydroxyacetone phosphate + a quinol [RHEA:18977]
